Organism: Medicago truncatula
Source: MapMan bin assignment (PLAZA 5.0)

Genes assigned to this bin (5):
Medtr7g114600, Medtr3g070120, Medtr1g081580, Medtr1g081560, Medtr2g010790

MapMan bin: RNA biosynthesis > transcriptional regulation > transcription factor (GeBP)
Identifier: 15.5.28
Parent bin: RNA biosynthesis > transcriptional regulation
